One subsystem of EMBL GEMs Roseomonas aerilata DSM 19363, a genome-scale metabolic model of Roseomonas aerilata DSM 19363: 3 reactions and 7 genes.
The model file names no subsystems; reactions are grouped by the subsystem or pathway that their identifiers have in BiGG, VMH, KEGG or MetaCyc, so a group may be only a fragment of its pathway.

reaction | equation | compartment | EC | gene rule | PMID
Choline dehydrogenase | Choline + Nicotinamide adenine dinucleotide => Betaine aldehyde + H+ + Nicotinamide adenine dinucleotide - reduced | cytosol | 1.1.1.1 | WP_043830324.1 or WP_043840168.1 or WP_052402560.1 | -
D amino acid oxidase | D-Alanine + H2O + O2 => Hydrogen peroxide + Ammonium + Pyruvate | cytosol | 1.4.3.3 | WP_043837748.1 | -
G glutamyltransferase | L-Alanine + Reduced glutathione => Cys-Gly + 5 L Glutamyl L alanine | cytosol | 2.3.2.2 | WP_043837784.1 or (WP_043836465.1 and WP_043838936.1) | -

Genes: WP_043830324.1, WP_043840168.1, WP_052402560.1, WP_043837748.1, WP_043837784.1, WP_043836465.1, WP_043838936.1

Subsystem: Other Amino Acid Metabolism